Glycerolipid metabolism - Massilia violaceinigra
KEGG pathway mass00561
Organism: Massilia violaceinigra (Prokaryotes > Bacteria > Betaproteobacteria > Massilia)
Derived from the reference map by orthology, which does not show that the pathway is active here.
Only part of this genome's gene assignments is listed here.
Class: Metabolism > Lipid metabolism

Reactions
* Glycerol => sn-Glycerol 3-phosphate. ATP + Glycerol <=> ADP + sn-Glycerol 3-phosphate (R00847, EC 2.7.1.30). Catalysed by glycerol kinase: glpK (CR152_05010).
* 1,2-Diacyl-sn-glycerol => Phosphatidate. ATP + 1,2-Diacyl-sn-glycerol <=> ADP + Phosphatidate (R02240, EC 2.7.1.107). Catalysed by diacylglycerol kinase (ATP): CR152_14240.
* Digalactosyl-diacylglycerol => 1,2-Diacyl-3-beta-D-galactosyl-sn-glycerol. Digalactosyl-diacylglycerol + H2O <=> 1,2-Diacyl-3-beta-D-galactosyl-sn-glycerol + D-Galactose (R04470, EC 3.2.1.22). Catalysed by alpha-galactosidase: CR152_10370.
